Organism: Orbus hercynius. Proteins placed by automatic annotation (unreviewed entries).

Member: phosphogluconate dehydratase (EC 4.2.1.12). Genes: edd (DES39_1238, A0A495REB6)
  6-phospho-D-gluconate = 2-dehydro-3-deoxy-6-phospho-D-gluconate + H2O [RHEA:17277]

Pathway: Entner-Doudoroff pathway (carbohydrate metabolism) in Orbus hercynius.
